KBase model GCF_001908275.1: Exchange and demand reactions
Organism: Paenibacillus xylanexedens
108 reactions.

Boundary reactions, extracellular space, leaves the system: Gly-Gln; ARSENOBETAINE; L-Serine; Amylotriose; BET; Gly-Cys; D-Alanine; L-Aspartate; Cytosine; D-Mannitol; L-methionine R-oxide; Gly-Met; Spermidine; Maltohexaose; chromate; gly-asp-L; Vitamin B12; N-Acetyl-D-glucosamine; Butyro-betaine; Gly-Phe; Ornithine; Thyminose; Glycerol-3-phosphate; Thiamin; D-Methionine; Sorbitol; Hg2+; Sucrose; Maltose; Nitrite; Ala-His; Uracil; Ursin; Cys-Gly; H2S2O3; L-Glutamine; Ala-Gln; Cd2+; LACT; L-alanylglycine; Ala-Leu; Cbl; BIOT; L-Methionine S-oxide; L-Glutamate; GLUM; L-Arabinose; Pb; L-Methionine; Arsenate; CO2; Vitamin B12r; L-Arginine; Gly-Tyr; Galactose; ala-L-asp-L; Gly-Leu; ala-L-glu-L; L-Lysine; Nitrate; Ferrichrome; gly-glu-L; met-L-ala-L; Xylose; 4-Hydroxy-benzylalcohol; D-Ribose; Arsenite; gly-pro-L; PPi; Putrescine; TRHL; L-Proline; 2-keto-3-deoxygluconate; Glycine; Salicin; Dulcose; D-Mannose; XAN; HYXN; D-Serine; Formate; ala-L-Thr-L; crotonobetaine; Fe(III)dicitrate; gly-asn-L; Citrate; D-Fructose.

Boundary reactions, extracellular space, both ways: Ca2+; O2; H+; Sulfate; Mn2+; Cl-; fe3; Molybdate; K+; Co2+; Phosphate; Cu2+; Zn2+; Mg; D-Glucose; NH3; Na+; H2O.

Boundary reactions, cytosol, leaves the system: Biomass; glycogen(n-1); S-Adenosyl-4-methylthio-2-oxobutanoate.